Pathway: Valine, leucine and isoleucine degradation - Kordia antarctica
KEGG pathway kan00280
Organism: Kordia antarctica (Prokaryotes > Bacteria > Bacteroidota > Kordia)
Derived from the reference map by orthology, which does not show that the pathway is active here.
Class: Metabolism > Amino acid metabolism

Propanoyl-CoA metabolism, propanoyl-CoA => succinyl-CoA (module M00741, partly present):
1) Propanoyl-CoA => (S)-Methylmalonyl-CoA. Reaction R01859. No gene is listed for this step.
2) (S)-Methylmalonyl-CoA <=> (R)-Methylmalonyl-CoA. (R)-Methylmalonyl-CoA <=> (S)-Methylmalonyl-CoA (R02765, EC 5.1.99.1). Catalysed by methylmalonyl-CoA/ethylmalonyl-CoA epimerase: IMCC3317_30190.
3) (R)-Methylmalonyl-CoA <=> Succinyl-CoA (R00833, EC 5.4.99.2). Catalysed by methylmalonyl-CoA mutase: mutB (IMCC3317_44450), mutA (IMCC3317_44460).

Further reactions:
  L-Leucine <=> 4-Methyl-2-oxopentanoate. L-Leucine + 2-Oxoglutarate <=> 4-Methyl-2-oxopentanoate + L-Glutamate (R01090, EC 2.6.1.42). Catalysed by branched-chain amino acid aminotransferase: pabC (IMCC3317_10790), ilvE (IMCC3317_15490), ilvK (IMCC3317_21610).
  4-Methyl-2-oxopentanoate + Thiamin diphosphate => 3-Methyl-1-hydroxybutyl-ThPP. 4-Methyl-2-oxopentanoate + Thiamin diphosphate <=> 3-Methyl-1-hydroxybutyl-ThPP + CO2 (R07601, EC 1.2.4.4). Catalysed by 2-oxoisovalerate dehydrogenase E1 component: bfmBAB_1 (IMCC3317_04280), bfmBAB_2 (IMCC3317_21600).
  3-Methyl-1-hydroxybutyl-ThPP + Enzyme N6-(lipoyl)lysine <=> [Dihydrolipoyllysine-residue (2-methylpropanoyl)transferase] S-(3-methylbutanoyl)dihydrolipoyllysine + Thiamin diphosphate (R07602, EC 1.2.4.4). Catalysed by 2-oxoisovalerate dehydrogenase E1 component: bfmBAB_1, bfmBAB_2.
  Enzyme N6-(dihydrolipoyl)lysine => Enzyme N6-(lipoyl)lysine. Enzyme N6-(dihydrolipoyl)lysine + NAD+ <=> Enzyme N6-(lipoyl)lysine + NADH + H+ (R07618, EC 1.8.1.4). Catalysed by dihydrolipoyl dehydrogenase: lpdC (IMCC3317_14210), lpdG (IMCC3317_47200).
  3-Methylcrotonyl-CoA => 3-Methylglutaconyl-CoA. ATP + 3-Methylcrotonyl-CoA + HCO3- <=> ADP + Orthophosphate + 3-Methylglutaconyl-CoA (R04138, EC 6.4.1.4). Catalysed by 3-methylcrotonyl-CoA carboxylase beta subunit: accD5 (IMCC3317_42420).
  (S)-3-Hydroxy-3-methylglutaryl-CoA => Acetoacetate. (S)-3-Hydroxy-3-methylglutaryl-CoA <=> Acetyl-CoA + Acetoacetate (R01360, EC 4.1.3.4). Catalysed by hydroxymethylglutaryl-CoA lyase: yngG (IMCC3317_08800).
  L-Leucine <=> 4-Methyl-2-oxopentanoate. L-Leucine + H2O + NAD+ <=> 4-Methyl-2-oxopentanoate + Ammonia + NADH + H+ (R01088, EC 1.4.1.9). Catalysed by leucine dehydrogenase: ldh (IMCC3317_08920).
  3-Methyl-2-oxobutanoic acid + Thiamin diphosphate => 2-Methyl-1-hydroxypropyl-ThPP. 3-Methyl-2-oxobutanoic acid + Thiamin diphosphate <=> 2-Methyl-1-hydroxypropyl-ThPP + CO2 (R07599, EC 1.2.4.4). Catalysed by 2-oxoisovalerate dehydrogenase E1 component: bfmBAB_1, bfmBAB_2.
  2-Methyl-1-hydroxypropyl-ThPP + Enzyme N6-(lipoyl)lysine <=> [Dihydrolipoyllysine-residue (2-methylpropanoyl)transferase] S-(2-methylpropanoyl)dihydrolipoyllysine + Thiamin diphosphate (R07600, EC 1.2.4.4). Catalysed by 2-oxoisovalerate dehydrogenase E1 component: bfmBAB_1, bfmBAB_2.
  (S)-3-Methyl-2-oxopentanoic acid + Thiamin diphosphate => 2-Methyl-1-hydroxybutyl-ThPP. (S)-3-Methyl-2-oxopentanoic acid + Thiamin diphosphate <=> 2-Methyl-1-hydroxybutyl-ThPP + CO2 (R07603, EC 1.2.4.4). Catalysed by 2-oxoisovalerate dehydrogenase E1 component: bfmBAB_1, bfmBAB_2.
  Enzyme N6-(lipoyl)lysine + 2-Methyl-1-hydroxybutyl-ThPP => [Dihydrolipoyllysine-residue (2-methylpropanoyl)transferase] S-(2-methylbutanoyl)dihydrolipoyllysine + Thiamin diphosphate. 2-Methyl-1-hydroxybutyl-ThPP + Enzyme N6-(lipoyl)lysine <=> [Dihydrolipoyllysine-residue (2-methylpropanoyl)transferase] S-(2-methylbutanoyl)dihydrolipoyllysine + Thiamin diphosphate (R07604, EC 1.2.4.4). Catalysed by 2-oxoisovalerate dehydrogenase E1 component: bfmBAB_1, bfmBAB_2.
  2-Methylacetoacetyl-CoA => Propanoyl-CoA + Acetyl-CoA. Propanoyl-CoA + Acetyl-CoA <=> CoA + 2-Methylacetoacetyl-CoA (R00927, EC 2.3.1.16). Catalysed by acetyl-CoA acyltransferase: fadA (IMCC3317_00410).
  Acetyl-CoA <=> Acetoacetyl-CoA. 2 Acetyl-CoA <=> CoA + Acetoacetyl-CoA (R00238, EC 2.3.1.16, 2.3.1.9). Catalysed by acetyl-CoA C-acetyltransferase: phbA (IMCC3317_13260); acetyl-CoA acyltransferase: fadA.
  (S)-Methylmalonate semialdehyde => Methylmalonate. (S)-Methylmalonate semialdehyde + NAD+ + H2O <=> Methylmalonate + NADH + H+ (R03869, EC 1.2.1.3). Catalysed by aldehyde dehydrogenase (NAD+): alkH (IMCC3317_07170).
  Acetoacetate <=> Acetoacetyl-CoA. Succinyl-CoA + Acetoacetate <=> Succinate + Acetoacetyl-CoA (R00410, EC 2.8.3.5). Catalysed by 3-oxoacid CoA-transferase subunit A: scoA (IMCC3317_27670); 3-oxoacid CoA-transferase subunit B: scoB (IMCC3317_27650).
  L-Valine <=> 3-Methyl-2-oxobutanoic acid. L-Valine + 2-Oxoglutarate <=> 3-Methyl-2-oxobutanoic acid + L-Glutamate (R01214, EC 2.6.1.42). Catalysed by branched-chain amino acid aminotransferase: pabC, ilvE, ilvK.
  L-Valine <=> 3-Methyl-2-oxobutanoic acid. L-Valine + H2O + NAD+ <=> 3-Methyl-2-oxobutanoic acid + Ammonia + NADH + H+ (R01434, EC 1.4.1.9). Catalysed by leucine dehydrogenase: ldh.
  L-Isoleucine <=> (S)-3-Methyl-2-oxopentanoic acid. L-Isoleucine + 2-Oxoglutarate <=> (S)-3-Methyl-2-oxopentanoic acid + L-Glutamate (R02199, EC 2.6.1.42). Catalysed by branched-chain amino acid aminotransferase: pabC, ilvE, ilvK.
  L-3-Aminoisobutanoate <=> (S)-Methylmalonate semialdehyde. L-3-Aminoisobutanoate + 2-Oxoglutarate <=> (S)-Methylmalonate semialdehyde + L-Glutamate (R04188, EC 2.6.1.22). Catalysed by 4-aminobutyrate aminotransferase / (S)-3-amino-2-methylpropionate transaminase / 5-aminovalerate transaminase: davT (IMCC3317_38270).
